Carbohydrate-active enzymes of one genome, by CAZy family (locus or protein name [GenBank protein]).
Glycoside Hydrolases (GH) in 1 proteins; GlycosylTransferases (GT) in 2 proteins; Carbohydrate-Binding Modules (CBM) in 2 proteins

GH18
  chitinase (ChiA;Chi;ORF10) [AAK70677.1]
GT1
  ORF141 EGT [AAK70801.1]
GT8
  ORF47 P13 [AAK70707.1]
CBM14
  CpGVgp009 (Orf9) [AAK70676.1]
CBM33
  CpGVgp013 (Orf13;GP37) [AAK70680.1]

Together, these records describe Cydia pomonella granulovirus.